Protein biosynthesis > mRNA quality control > NMD Nonsense-Mediated Decay > eRF1-eRF3 aberrant mRNA detection complex > GTPase component eRF3
Malus domestica, MapMan bin assignment (PLAZA 5.0)

Identifier: 17.3.2.1.2
Parent bin: Protein biosynthesis > mRNA quality control > NMD Nonsense-Mediated Decay > eRF1-eRF3 aberrant mRNA detection complex

Genes assigned to this bin (2):
- MD06G1224200
- MD14G1233200
